Organism: Anabaenopsis circularis NIES-21. Proteins placed by automatic annotation (unreviewed entries).

Sub-pathway: D-ribose 5-phosphate from D-ribulose 5-phosphate (non-oxidative stage)
Step 1 of 1: ribose-5-phosphate isomerase (EC 5.3.1.6). Genes: rpiA (NIES21_30630, A0A1Z4GIN3)
  aldehydo-D-ribose 5-phosphate = D-ribulose 5-phosphate [RHEA:14657]

Sub-pathway: D-glyceraldehyde 3-phosphate and beta-D-fructose 6-phosphate from D-ribose 5-phosphate and D-xylulose 5-phosphate (non-oxidative stage)
Step 2 of 3: transaldolase (EC 2.2.1.2). Genes: tal (NIES21_34360, A0A1Z4GJR6), tal (NIES21_53730, A0A1Z4GPT9)
  D-sedoheptulose 7-phosphate + D-glyceraldehyde 3-phosphate = D-erythrose 4-phosphate + beta-D-fructose 6-phosphate [RHEA:17053]

Sub-pathway: D-ribulose 5-phosphate from D-glucose 6-phosphate (oxidative stage)
Step 1 of 3: glucose-6-phosphate dehydrogenase (NADP(+)) (EC 1.1.1.49); glucose-6-phosphate dehydrogenase [NAD(P)(+)] (EC 1.1.1.363). Genes: zwf (NIES21_53740, A0A1Z4GPR2)
  D-glucose 6-phosphate + NADP(+) = 6-phospho-D-glucono-1,5-lactone + NADPH + H(+) [RHEA:15841]
Step 2 of 3: 6-phosphogluconolactonase (EC 3.1.1.31). Genes: pgl (NIES21_04680, A0A1Z4GB16)
  6-phospho-D-glucono-1,5-lactone + H2O = 6-phospho-D-gluconate + H(+) [RHEA:12556]
Step 3 of 3: phosphogluconate dehydrogenase (NADP(+)-dependent, decarboxylating) (EC 1.1.1.44). Genes: NIES21_54960 (A0A1Z4GQ32)
  6-phospho-D-gluconate + NADP(+) = D-ribulose 5-phosphate + CO2 + NADPH [RHEA:10116]

Pathway: pentose phosphate pathway (carbohydrate degradation) in Anabaenopsis circularis NIES-21.
